Organism: Triticum aestivum
Source: MapMan bin assignment (PLAZA 5.0)

Genes assigned to this bin (3):
- LOC123078944 (methionyl-tRNA formyltransferase)
- LOC123061842 (methionyl-tRNA formyltransferase)
- LOC123070534 (methionyl-tRNA formyltransferase)

MapMan bin: Protein biosynthesis > organelle machinery > translation initiation > methionyl-tRNA formyltransferase
Identifier: 17.7.3.1
Parent bin: Protein biosynthesis > organelle machinery > translation initiation
